Pathway: Tryptophan metabolism - Cebidichthys violaceus (monkeyface prickleback)
KEGG pathway cve00380
Organism: Cebidichthys violaceus (monkeyface prickleback) (Eukaryotes > Animals > Fishes > other Teleostei)
The steps and any description are KEGG's general ones. This genome's genes are matched to them by orthology.
Class: Metabolism > Amino acid metabolism

Tryptophan metabolism, tryptophan => kynurenine => 2-aminomuconate (module M00038, complete in this genome):
(1) L-Tryptophan => L-Formylkynurenine. L-Tryptophan + Oxygen <=> L-Formylkynurenine (R00678, EC 1.13.11.52). Catalysed by indoleamine 2,3-dioxygenase: ido1 (137867482), 137877368.
(2) L-Formylkynurenine => L-Kynurenine. L-Formylkynurenine + H2O <=> Formate + L-Kynurenine (R01959, EC 3.5.1.9). Catalysed by arylformamidase: afmid (137886578).
(3) L-Kynurenine => 3-Hydroxy-L-kynurenine. L-Kynurenine + Oxygen + NADPH + H+ <=> 3-Hydroxy-L-kynurenine + NADP+ + H2O (R01960, EC 1.14.13.9). Catalysed by kynurenine 3-monooxygenase: kmo (137884609).
(4) 3-Hydroxy-L-kynurenine => 3-Hydroxyanthranilate. 3-Hydroxy-L-kynurenine + H2O <=> 3-Hydroxyanthranilate + L-Alanine (R02668, EC 3.7.1.3). Catalysed by kynureninase: kynu (137878900).
(5) 3-Hydroxyanthranilate => 2-Amino-3-carboxymuconate semialdehyde. 3-Hydroxyanthranilate + Oxygen <=> 2-Amino-3-carboxymuconate semialdehyde (R02665, EC 1.13.11.6). Catalysed by 3-hydroxyanthranilate 3,4-dioxygenase: haao (137885154).
(6) 2-Amino-3-carboxymuconate semialdehyde => 2-Aminomuconate semialdehyde. 2-Amino-3-carboxymuconate semialdehyde <=> 2-Aminomuconate semialdehyde + CO2 (R04323, EC 4.1.1.45). Catalysed by aminocarboxymuconate-semialdehyde decarboxylase: acmsd (137891889).
(7) 2-Aminomuconate semialdehyde => 2-Aminomuconate. 2-Aminomuconate semialdehyde + NAD+ + H2O <=> 2-Aminomuconate + H+ + NADH (R03889, EC 1.2.1.32). Catalysed by aminomuconate-semialdehyde dehydrogenase: aldh8a1 (137871155).

Melatonin biosynthesis, animals, tryptophan => serotonin => melatonin (module M00037, complete in this genome):
(1) L-Tryptophan => 5-Hydroxy-L-tryptophan. Tetrahydrobiopterin + L-Tryptophan + Oxygen <=> 5-Hydroxy-L-tryptophan + Dihydrobiopterin + H2O (R01814, EC 1.14.16.4). Catalysed by tryptophan 5-monooxygenase: 137872341, tph1a (137880888).
(2) 5-Hydroxy-L-tryptophan => Serotonin. 5-Hydroxy-L-tryptophan <=> Serotonin + CO2 (R02701, EC 4.1.1.28). Catalysed by aromatic-L-amino-acid/L-tryptophan decarboxylase: ddc (137891284).
(3) Serotonin => N-Acetylserotonin. Acetyl-CoA + Serotonin <=> CoA + N-Acetylserotonin (R02911, EC 2.3.1.87). Catalysed by arylalkylamine N-acetyltransferase: 137878326, aanat1 (137884959), aanat2 (137885642).
(4) N-Acetylserotonin => Melatonin. S-Adenosyl-L-methionine + N-Acetylserotonin <=> S-Adenosyl-L-homocysteine + Melatonin (R03130, EC 2.1.1.4). Catalysed by acetylserotonin O-methyltransferase: asmt2 (137877897), asmt (137890221).

Further reactions:
* L-Tryptophan => Tryptamine. L-Tryptophan <=> Tryptamine + CO2 (R00685, EC 4.1.1.105, 4.1.1.28). Catalysed by aromatic-L-amino-acid/L-tryptophan decarboxylase: ddc.
* 3-Hydroxyanthranilate => Cinnavalininate. 2 3-Hydroxyanthranilate + 4 Oxygen <=> Cinnavalininate + 2 Superoxide + 2 Hydrogen peroxide + 2 H+ (R02670, EC 1.11.1.6). Catalysed by catalase: cat (137881325).
* Indole-3-acetaldehyde => Indole-3-acetate. Indole-3-acetaldehyde + NAD+ + H2O <=> Indole-3-acetate + NADH + H+ (R02678, EC 1.2.1.3). Catalysed by aldehyde dehydrogenase (NAD+): aldh3a2b (137876501), 137876653, 137876670, 137890466, aldh16a1 (137892113); aldehyde dehydrogenase family 9 member A1: aldh9a1b (137866026), aldh9a1a.1 (137870548); aldehyde dehydrogenase family 7 member A1: aldh7a1 (137870298).
* L-Tryptophan => Indolepyruvate. L-Tryptophan + H2O + Oxygen <=> Indolepyruvate + Ammonia + Hydrogen peroxide (R00677, EC 1.4.3.2). Catalysed by L-amino-acid oxidase: il4i1 (137868772), 137874860, 137874861, 137874862.
* L-Formylkynurenine => Formylanthranilate. L-Formylkynurenine + H2O <=> Formylanthranilate + L-Alanine (R03936, EC 3.7.1.3). Catalysed by kynureninase: kynu.
* Formylanthranilate => Anthranilate. Formylanthranilate + H2O <=> Formate + Anthranilate (R00988, EC 3.5.1.9). Catalysed by arylformamidase: afmid.
* L-Kynurenine => Anthranilate. L-Kynurenine + H2O <=> Anthranilate + L-Alanine (R00987, EC 3.7.1.3). Catalysed by kynureninase: kynu.
* L-Kynurenine => 4-(2-Aminophenyl)-2,4-dioxobutanoate. L-Kynurenine + 2-Oxoglutarate <=> 4-(2-Aminophenyl)-2,4-dioxobutanoate + L-Glutamate (R01956, EC 2.6.1.7). Catalysed by kynurenine---oxoglutarate transaminase / cysteine-S-conjugate beta-lyase / glutamine---phenylpyruvate transaminase: kyat1 (137869325), 137869326, 137870524; kynurenine/2-aminoadipate aminotransferase: aadat (137885828).
* 3-Hydroxy-L-kynurenine => 4-(2-Amino-3-hydroxyphenyl)-2,4-dioxobutanoate. 3-Hydroxy-L-kynurenine + 2-Oxoglutarate <=> 4-(2-Amino-3-hydroxyphenyl)-2,4-dioxobutanoate + L-Glutamate (R04171, EC 2.6.1.7). Catalysed by kynurenine---oxoglutarate transaminase / cysteine-S-conjugate beta-lyase / glutamine---phenylpyruvate transaminase: kyat1, 137869326, 137870524; kynurenine/2-aminoadipate aminotransferase: aadat.
* 3-Hydroxykynurenamine => 4,8-Dihydroxyquinoline. 3-Hydroxykynurenamine + Oxygen <=> 4,8-Dihydroxyquinoline + Ammonia + Hydrogen peroxide (R04907, EC 1.4.3.4). Catalysed by monoamine oxidase: maoa (137866445), si:ch211-127i16.2 (137868909).
* 2-Oxoadipate => Glutaryl-CoA. 2-Oxoadipate + CoA + NAD+ <=> Glutaryl-CoA + CO2 + NADH + H+ (R01933, EC 1.2.1.-). Catalysed by dihydrolipoyl dehydrogenase: dldh (137881390); 2-oxoglutarate dehydrogenase E2 component (dihydrolipoamide succinyltransferase): dlst (137880388), 137882361; 2-oxoadipate dehydrogenase E1 component: dhtkd1 (137881536).
* Glutaryl-CoA => Crotonoyl-CoA. Glutaryl-CoA + Electron-transferring flavoprotein <=> Crotonoyl-CoA + Reduced electron-transferring flavoprotein + CO2 (R02488, EC 1.3.8.6). Catalysed by glutaryl-CoA dehydrogenase: gcdha (137886565), 137892122.
* Crotonoyl-CoA => (S)-3-Hydroxybutanoyl-CoA. (S)-3-Hydroxybutanoyl-CoA <=> Crotonoyl-CoA + H2O (R03026, EC 4.2.1.17). Catalysed by enoyl-CoA hydratase: echs1 (137881368); enoyl-CoA hydratase / 3-hydroxyacyl-CoA dehydrogenase / 3,2-trans-enoyl-CoA isomerase: ehhadh (137867034); enoyl-CoA hydratase / long-chain 3-hydroxyacyl-CoA dehydrogenase: hadhab (137880413).
* (S)-3-Hydroxybutanoyl-CoA => Acetoacetyl-CoA. (S)-3-Hydroxybutanoyl-CoA + NAD+ <=> Acetoacetyl-CoA + NADH + H+ (R01975, EC 1.1.1.35). Catalysed by 3-hydroxyacyl-CoA dehydrogenase: hadh (137885277); enoyl-CoA hydratase / 3-hydroxyacyl-CoA dehydrogenase / 3,2-trans-enoyl-CoA isomerase: ehhadh.
* Acetoacetyl-CoA => Acetyl-CoA. 2 Acetyl-CoA <=> CoA + Acetoacetyl-CoA (R00238, EC 2.3.1.9). Catalysed by acetyl-CoA C-acetyltransferase: acat1 (137880138), acat2 (137882281).
* 5-Hydroxy-L-tryptophan => 5-Hydroxy-N-formylkynurenine. 5-Hydroxy-L-tryptophan + Oxygen <=> 5-Hydroxy-N-formylkynurenine (R02702, EC 1.13.11.52). Catalysed by indoleamine 2,3-dioxygenase: ido1, 137877368.
* 5-Hydroxy-N-formylkynurenine => 5-Hydroxykynurenine. 5-Hydroxy-N-formylkynurenine + H2O <=> 5-Hydroxykynurenine + Formate (R04911, EC 3.5.1.9). Catalysed by arylformamidase: afmid.
* 5-Hydroxykynurenine => 5-Hydroxykynurenamine. 5-Hydroxykynurenamine + CO2 <=> 5-Hydroxykynurenine (R04909, EC 4.1.1.28). Catalysed by aromatic-L-amino-acid/L-tryptophan decarboxylase: ddc.
* 5-Hydroxykynurenamine => 4,6-Dihydroxyquinoline. 5-Hydroxykynurenamine + H2O + Oxygen <=> 4,6-Dihydroxyquinoline + Ammonia + Hydrogen peroxide + H2O (R04908, EC 1.4.3.4). Catalysed by monoamine oxidase: maoa, si:ch211-127i16.2.
* Serotonin => 5-Hydroxyindoleacetaldehyde. Serotonin + H2O + Oxygen <=> 5-Hydroxyindoleacetaldehyde + Ammonia + Hydrogen peroxide (R02908, EC 1.4.3.4). Catalysed by monoamine oxidase: maoa, si:ch211-127i16.2.
* 5-Hydroxyindoleacetaldehyde => 5-Hydroxyindoleacetate. 5-Hydroxyindoleacetaldehyde + NAD+ + H2O <=> 5-Hydroxyindoleacetate + H+ + NADH (R04903, EC 1.2.1.3). Catalysed by aldehyde dehydrogenase (NAD+): aldh3a2b, 137876653, 137876670, 137890466, aldh16a1; aldehyde dehydrogenase family 9 member A1: aldh9a1b, aldh9a1a.1; aldehyde dehydrogenase family 7 member A1: aldh7a1.
* 5-Hydroxyindoleacetate => 5-Methoxyindoleacetate. S-Adenosyl-L-methionine + 5-Hydroxyindoleacetate <=> S-Adenosyl-L-homocysteine + 5-Methoxyindoleacetate (R04905, EC 2.1.1.4). Catalysed by acetylserotonin O-methyltransferase: asmt2, asmt.
* 5-Hydroxyindoleacetaldehyde => 5-Hydroxyindoleacetate. 5-Hydroxyindoleacetaldehyde + Oxygen + H2O <=> 5-Hydroxyindoleacetate + Hydrogen peroxide (R04904, EC 1.2.3.1). Catalysed by aldehyde oxidase: aox6 (137878899).
* Serotonin => Formyl-5-hydroxykynurenamine. Serotonin + Oxygen <=> Formyl-5-hydroxykynurenamine (R02909, EC 1.13.11.52). Catalysed by indoleamine 2,3-dioxygenase: ido1, 137877368.
* Melatonin => Formyl-N-acetyl-5-methoxykynurenamine. Melatonin + Oxygen <=> Formyl-N-acetyl-5-methoxykynurenamine (R03628, EC 1.13.11.52). Catalysed by indoleamine 2,3-dioxygenase: ido1, 137877368.
* Melatonin => 6-Hydroxymelatonin. Melatonin + [Reduced NADPH---hemoprotein reductase] + Oxygen <=> 6-Hydroxymelatonin + [Oxidized NADPH---hemoprotein reductase] + H2O (R03629, EC 1.14.14.1). Catalysed by cytochrome P450 family 1 subfamily B1: cyp1b1 (137884560).
* Tryptamine => Indole-3-acetaldehyde. Tryptamine + H2O + Oxygen <=> Indole-3-acetaldehyde + Ammonia + Hydrogen peroxide (R02173, EC 1.4.3.22, 1.4.3.4). Catalysed by monoamine oxidase: maoa, si:ch211-127i16.2; diamine oxidase: aoc1 (137871686).

Modules complete in this genome:
* Melatonin biosynthesis, animals, tryptophan => serotonin => melatonin (M00037)
* Tryptophan metabolism, tryptophan => kynurenine => 2-aminomuconate (M00038)
* NAD biosynthesis, tryptophan => quinolinate => NAD (M00912)
